Methionine biosynthesis in Gleimia hominis UMB0859

Genome GCF_002871945.2 (Actinomycetota); 2 of 10 orthologous groups present.

- ThrA, Homoserine dehydrogenase (COG0460; EC 1.1.1.3): CJ187_RS01775 (WP_102216019.1, 462 aa)
  (1) L-homoserine + NAD(+) = L-aspartate 4-semialdehyde + NADH + H(+). (2) L-homoserine + NADP(+) = L-aspartate 4-semialdehyde + NADPH + H(+)
- MetK, S-adenosylmethionine synthetase (COG0192; EC 2.5.1.6): CJ187_RS03275 (WP_102215772.1, 396 aa), CJ187_RS06535 (WP_004007620.1, 396 aa), CJ187_RS08140 (WP_102217308.1, 396 aa)
  L-methionine + ATP + H2O = S-adenosyl-L-methionine + phosphate + diphosphate
Not found in this genome: MetA (COG1897), MetC (COG0626), MET2 (COG2021), MET17 (COG2873), MetE (COG0620), MetH1 (COG0646), MetH2 (COG1410), MetK2 (COG1812)
